Organism: Arabidopsis thaliana
Source: MapMan bin assignment (Mercator4 X4, Ensembl Plants 39)

Genes assigned to this bin (2):
- PSBQ-2 (photosystem II subunit Q-2)
- PSBQA (photosystem II subunit QA)

MapMan bin: Photosynthesis > photophosphorylation > photosystem II > PS-II complex > oxygen-evolving center (OEC) extrinsic proteins > Viridiplantae-specific components > OEC16 component PsbQ
Identifier: 1.1.1.2.2.2.2
Parent bin: Photosynthesis > photophosphorylation > photosystem II > PS-II complex > oxygen-evolving center (OEC) extrinsic proteins > Viridiplantae-specific components
